Regulon: ORGLA02G0067000 targets (part 2 of 3)
Species: Oryza glaberrima
Database: PlantRegMap

Genes with the motif in their promoter, continued:
ORGLA02G0320100 EPlOGLG00000035489 ORGLA06G0082000 ORGLA07G0103100 EPlOGLG00000003112 EPlOGLG00000038325 EPlOGLG00000006285 EPlOGLG00000035744 ORGLA08G0189100 EPlOGLG00000003811 ORGLA04G0069200 EPlOGLG00000028699 EPlOGLG00000039704 EPlOGLG00000001107 EPlOGLG00000004531 ORGLA03G0060800 ORGLA01G0025300 ORGLA11G0137800 ORGLA02G0296300 EPlOGLG00000018103 ORGLA12G0012800 ORGLA12G0205800 ORGLA07G0021500 ORGLA03G0217100 ORGLA03G0184100
EPlOGLG00000003325 EPlOGLG00000001290 EPlOGLG00000038128 EPlOGLG00000007129 EPlOGLG00000014542 EPlOGLG00000000121 EPlOGLG00000014649 ORGLA02G0021000 EPlOGLG00000010830 EPlOGLG00000011083 EPlOGLG00000012220 EPlOGLG00000025643 EPlOGLG00000014297 ORGLA02G0036300 EPlOGLG00000009024 ORGLA08G0236200 ORGLA08G0129700 EPlOGLG00000017044 EPlOGLG00000001356 ORGLA04G0123400 EPlOGLG00000006894 EPlOGLG00000037993 EPlOGLG00000028774 ORGLA02G0206900 EPlOGLG00000028698
EPlOGLG00000010327 ORGLA01G0377600 ORGLA01G0307700 ORGLA04G0147700 ORGLA03G0037600 EPlOGLG00000012544 EPlOGLG00000034654 ORGLA01G0015400 EPlOGLG00000011707 EPlOGLG00000026416 EPlOGLG00000006559 EPlOGLG00000031234 ORGLA06G0301500 EPlOGLG00000027979 ORGLA06G0237000 ORGLA12G0142600 psbK ORGLA01G0241000 EPlOGLG00000035648 EPlOGLG00000012107 ORGLA04G0062600 EPlOGLG00000001808 EPlOGLG00000026845 EPlOGLG00000023629 EPlOGLG00000013217
ORGLA09G0115500 ORGLA02G0249700 ORGLA06G0046300 EPlOGLG00000039427 EPlOGLG00000000190 EPlOGLG00000000193 ORGLA08G0132500 EPlOGLG00000037216 ORGLA10G0020300 EPlOGLG00000030278 EPlOGLG00000025520 ORGLA10G0079300 EPlOGLG00000020501 ORGLA10G0048400 EPlOGLG00000026442 EPlOGLG00000035619 ORGLA05G0043900 ORGLA02G0228500 EPlOGLG00000016140 ORGLA03G0070800 EPlOGLG00000030275 EPlOGLG00000008909 EPlOGLG00000029369 EPlOGLG00000032861 ORGLA02G0224000
EPlOGLG00000039580 EPlOGLG00000015990 EPlOGLG00000040267 ORGLA09G0029300 EPlOGLG00000035751 EPlOGLG00000008695 EPlOGLG00000037050 EPlOGLG00000036054 ORGLA03G0384900 EPlOGLG00000004258 EPlOGLG00000040178 EPlOGLG00000002552 EPlOGLG00000028222 EPlOGLG00000015229 ORGLA11G0034900 EPlOGLG00000015642 EPlOGLG00000023807 EPlOGLG00000000443 EPlOGLG00000033988 ORGLA03G0243600 ORGLA08G0008100 EPlOGLG00000025853 ORGLA06G0243300 ORGLA02G0175700 EPlOGLG00000025514
ORGLA04G0195000 EPlOGLG00000010935 ORGLA11G0131500 EPlOGLG00000010635 ORGLA10G0061900 EPlOGLG00000006160 EPlOGLG00000024856 EPlOGLG00000004802 ORGLA07G0046500 EPlOGLG00000026610 ORGLA02G0216700 EPlOGLG00000018518 EPlOGLG00000014985 EPlOGLG00000000333 EPlOGLG00000039376 ORGLA05G0106300 EPlOGLG00000024035 EPlOGLG00000019801 EPlOGLG00000018594 EPlOGLG00000037915 EPlOGLG00000007041 EPlOGLG00000022289 ORGLA01G0074000 EPlOGLG00000008574 EPlOGLG00000003597
EPlOGLG00000012887 ORGLA02G0140100 EPlOGLG00000038978 EPlOGLG00000011204 EPlOGLG00000002747 ORGLA08G0187900 ORGLA07G0091200 EPlOGLG00000006595 EPlOGLG00000025929 ORGLA03G0072500 ORGLA01G0366800 EPlOGLG00000030174 EPlOGLG00000037916 ORGLA11G0177300 ORGLA07G0080400 ORGLA04G0076400 EPlOGLG00000029477 ORGLA12G0187000 EPlOGLG00000017683 EPlOGLG00000002969 EPlOGLG00000029226 EPlOGLG00000019356 ORGLA02G0269200 ORGLA05G0228600 EPlOGLG00000033129
EPlOGLG00000006364 EPlOGLG00000028553 ORGLA11G0168200 EPlOGLG00000025628 EPlOGLG00000037085 ORGLA10G0162300 EPlOGLG00000038146 EPlOGLG00000006846 EPlOGLG00000014864 ORGLA02G0229100 ORGLA04G0077500 ORGLA07G0182400 EPlOGLG00000011810 ORGLA12G0112900 EPlOGLG00000003140 ORGLA04G0150200 ORGLA06G0225100 EPlOGLG00000017894 EPlOGLG00000009917 EPlOGLG00000014809 ORGLA06G0098900 EPlOGLG00000015073 ORGLA04G0073500 EPlOGLG00000024304 ORGLA12G0092500
ORGLA03G0051200 EPlOGLG00000034528 ORGLA02G0100700 EPlOGLG00000020204 EPlOGLG00000000528 EPlOGLG00000040983 EPlOGLG00000015223 EPlOGLG00000005881 ORGLA08G0171200 ORGLA10G0122200 EPlOGLG00000025106 EPlOGLG00000025943 EPlOGLG00000034077 ORGLA09G0166700 ORGLA03G0276600 EPlOGLG00000033675 EPlOGLG00000020898 ORGLA05G0140900 EPlOGLG00000035221 ORGLA05G0156500 EPlOGLG00000022461 ORGLA01G0146200 EPlOGLG00000030732 ORGLA10G0098300 EPlOGLG00000035971
ORGLA11G0073900 EPlOGLG00000002091 ORGLA01G0106500 ORGLA12G0034600 EPlOGLG00000024819 ORGLA01G0186100 EPlOGLG00000031107 EPlOGLG00000031472 EPlOGLG00000013433 EPlOGLG00000018342 ORGLA07G0164900 EPlOGLG00000031804 EPlOGLG00000004259 EPlOGLG00000020314 EPlOGLG00000011999 ORGLA03G0350100 EPlOGLG00000018776 EPlOGLG00000006875 EPlOGLG00000016124 EPlOGLG00000000191 EPlOGLG00000007657 EPlOGLG00000029355 EPlOGLG00000023159 EPlOGLG00000038016 ORGLA06G0170600
ORGLA06G0154300 EPlOGLG00000033998 EPlOGLG00000003208 ORGLA03G0204200 ORGLA02G0127600 EPlOGLG00000030805 EPlOGLG00000007047 EPlOGLG00000018908 ORGLA02G0182800 ORGLA03G0133500 EPlOGLG00000026864 EPlOGLG00000008627 EPlOGLG00000003155 EPlOGLG00000029026 ORGLA04G0236100 EPlOGLG00000023873 EPlOGLG00000008004 EPlOGLG00000001689 ORGLA07G0037400 ORGLA03G0212300 EPlOGLG00000008611 EPlOGLG00000022659 EPlOGLG00000002370 ORGLA03G0373100 EPlOGLG00000022797
ORGLA01G0068800 ORGLA10G0108800 ORGLA03G0267400 EPlOGLG00000018679 EPlOGLG00000008875 EPlOGLG00000001718 EPlOGLG00000012077 EPlOGLG00000031004 EPlOGLG00000000329 ORGLA01G0127500 EPlOGLG00000011233 EPlOGLG00000032255 ORGLA11G0035700 ORGLA11G0043000 EPlOGLG00000004228 EPlOGLG00000018407 ORGLA03G0381400 ORGLA05G0060200 ORGLA07G0013400 ORGLA04G0201000 EPlOGLG00000022464 EPlOGLG00000026857 ORGLA01G0349700 ORGLA01G0029300 ORGLA11G0135000
EPlOGLG00000027152 EPlOGLG00000029645 EPlOGLG00000036258 EPlOGLG00000024525 ORGLA01G0383300 ORGLA03G0052300 EPlOGLG00000015718 EPlOGLG00000039220 ORGLA09G0028100 ORGLA03G0410700 ORGLA08G0229100 EPlOGLG00000016289 EPlOGLG00000028204 EPlOGLG00000019678 ORGLA09G0078600 ORGLA05G0201500 ORGLA08G0121600 EPlOGLG00000001720 ORGLA01G0219300 EPlOGLG00000040790 ORGLA11G0140500 EPlOGLG00000006801 EPlOGLG00000019482 EPlOGLG00000010738 EPlOGLG00000030762
EPlOGLG00000033471 ORGLA01G0375900 ORGLA10G0103200 ORGLA01G0345000 EPlOGLG00000011267 ORGLA02G0044900 EPlOGLG00000019915 ORGLA10G0120800 EPlOGLG00000002508 EPlOGLG00000030832 EPlOGLG00000019477 ORGLA11G0160800 ORGLA12G0081100 ORGLA06G0180300 EPlOGLG00000006763 EPlOGLG00000030077 EPlOGLG00000037397 ORGLA04G0183300 EPlOGLG00000030594 ORGLA01G0238700 ORGLA06G0068400 EPlOGLG00000020740 ORGLA12G0072200 ORGLA01G0390600 ORGLA05G0110900
EPlOGLG00000014456 ORGLA06G0156400 ORGLA08G0091500 ORGLA03G0413000 EPlOGLG00000040379 ORGLA12G0132900 EPlOGLG00000032223 EPlOGLG00000019227 ORGLA04G0072400 EPlOGLG00000003919 EPlOGLG00000039560 EPlOGLG00000035315 ORGLA02G0125800 EPlOGLG00000037924 EPlOGLG00000013756 ORGLA05G0089700 ORGLA03G0310000 EPlOGLG00000016400 EPlOGLG00000032150 ORGLA01G0234000 ORGLA09G0135800 EPlOGLG00000006485 ORGLA03G0065800 EPlOGLG00000031772 EPlOGLG00000012380
EPlOGLG00000000083 ORGLA02G0330900 EPlOGLG00000003432 EPlOGLG00000025755 EPlOGLG00000031877 EPlOGLG00000004423 ORGLA10G0037900 ORGLA01G0247100 ORGLA03G0323100 EPlOGLG00000007917 EPlOGLG00000012229 ORGLA08G0226900 EPlOGLG00000015790 EPlOGLG00000038927 EPlOGLG00000006574 EPlOGLG00000008054 EPlOGLG00000028602 EPlOGLG00000023103 ORGLA05G0095200 ORGLA04G0186400 EPlOGLG00000038409 EPlOGLG00000023824 ORGLA01G0017600 ORGLA01G0136000 ORGLA03G0038300
EPlOGLG00000027837 ORGLA04G0003100 ORGLA04G0181400 EPlOGLG00000033755 EPlOGLG00000023549 ORGLA03G0194500 ORGLA11G0128200 EPlOGLG00000007633 ORGLA01G0048300 EPlOGLG00000036063 EPlOGLG00000040415 EPlOGLG00000009687 ORGLA11G0213400 ORGLA01G0259800 ORGLA03G0370000 EPlOGLG00000001471 EPlOGLG00000026339 EPlOGLG00000019244 ORGLA04G0169900 EPlOGLG00000030203 EPlOGLG00000032090 EPlOGLG00000020714 EPlOGLG00000019162 EPlOGLG00000002267 EPlOGLG00000018230
ORGLA12G0139300 EPlOGLG00000034705 EPlOGLG00000016451 EPlOGLG00000001229 ORGLA01G0081000 EPlOGLG00000006911 EPlOGLG00000036641 ORGLA12G0198700 ORGLA06G0247500 ORGLA12G0065200 EPlOGLG00000003359 ORGLA11G0165800 ORGLA04G0073700 ORGLA06G0138200 EPlOGLG00000039514 EPlOGLG00000029452 ORGLA10G0074000 EPlOGLG00000005624 EPlOGLG00000015509 EPlOGLG00000030799 EPlOGLG00000014093 EPlOGLG00000013308 EPlOGLG00000018397 EPlOGLG00000032761 ORGLA01G0101600
ORGLA03G0094600 EPlOGLG00000040845 EPlOGLG00000010394 ORGLA05G0001300 ORGLA09G0036000 EPlOGLG00000018691 EPlOGLG00000002265 ORGLA02G0081900 EPlOGLG00000011316 EPlOGLG00000005973 ORGLA10G0165700 ORGLA05G0075000 ORGLA01G0230200 EPlOGLG00000008041 ORGLA12G0098400 ORGLA01G0211500 EPlOGLG00000002882 ORGLA04G0035700 ORGLA02G0323600 ORGLA01G0356300 ORGLA09G0150900 ORGLA09G0114700 EPlOGLG00000005126 ORGLA12G0200000 EPlOGLG00000008460
ORGLA03G0140800 EPlOGLG00000014838 EPlOGLG00000002364 ORGLA09G0048600 EPlOGLG00000030788 EPlOGLG00000002304 EPlOGLG00000011177 EPlOGLG00000000018 ORGLA09G0181700 EPlOGLG00000027863 ORGLA05G0003500 ORGLA06G0125800 EPlOGLG00000012526 ORGLA09G0091200 EPlOGLG00000003422 ORGLA08G0152300 EPlOGLG00000017535 ORGLA10G0122300 ORGLA07G0214900 EPlOGLG00000037432 ORGLA01G0018600 rpl33 ORGLA08G0213700 EPlOGLG00000001747 EPlOGLG00000031464
EPlOGLG00000035937 ORGLA04G0016400 EPlOGLG00000001592 EPlOGLG00000003864 ORGLA04G0188300 EPlOGLG00000024941 EPlOGLG00000000527 EPlOGLG00000000702 EPlOGLG00000003051 EPlOGLG00000020077 ORGLA06G0060900 EPlOGLG00000006979 ORGLA01G0136800 ORGLA12G0126000 EPlOGLG00000034879 ORGLA12G0170700 ORGLA10G0116800 ORGLA06G0112900 EPlOGLG00000012200 ORGLA05G0193000 EPlOGLG00000015415 EPlOGLG00000015922 ORGLA08G0054000 EPlOGLG00000008342 ORGLA05G0159800
ORGLA01G0292900 ORGLA06G0192400 ORGLA09G0115200 EPlOGLG00000000274 EPlOGLG00000012855 ORGLA08G0165800 EPlOGLG00000007838 ORGLA02G0275800 EPlOGLG00000038512 ORGLA08G0195600 ORGLA02G0024400 EPlOGLG00000037863 ORGLA02G0120000 EPlOGLG00000008579 EPlOGLG00000026829 EPlOGLG00000014073 EPlOGLG00000032101 ORGLA01G0247200 EPlOGLG00000029007 ORGLA08G0125800 EPlOGLG00000029059 EPlOGLG00000002403 EPlOGLG00000040142 EPlOGLG00000026167 EPlOGLG00000033048
EPlOGLG00000033870 ORGLA03G0315200 EPlOGLG00000031358 EPlOGLG00000017120 EPlOGLG00000038506 EPlOGLG00000026681 EPlOGLG00000026817 EPlOGLG00000011242 EPlOGLG00000031789 EPlOGLG00000014256 ORGLA04G0193400 ORGLA08G0000500 EPlOGLG00000022938 EPlOGLG00000022250 EPlOGLG00000031567 ORGLA03G0257200 ORGLA04G0251400 EPlOGLG00000025288 EPlOGLG00000023044 ORGLA07G0074900 EPlOGLG00000020564 ORGLA05G0111100 ORGLA05G0221700 ORGLA08G0110100 ORGLA03G0074600
EPlOGLG00000040321 EPlOGLG00000000906 EPlOGLG00000007021 ORGLA05G0018100 EPlOGLG00000031839 EPlOGLG00000015272 ORGLA06G0131900 EPlOGLG00000009950 ORGLA09G0057300 ORGLA02G0333500 ORGLA02G0042700 ORGLA10G0151100 EPlOGLG00000039239 EPlOGLG00000023923 EPlOGLG00000038653 EPlOGLG00000018836 EPlOGLG00000010700 ORGLA12G0002900 EPlOGLG00000025959 EPlOGLG00000026643 ORGLA06G0282400 EPlOGLG00000000008 EPlOGLG00000030287 ORGLA05G0186700 ORGLA03G0281200
ORGLA01G0063400 EPlOGLG00000027495 EPlOGLG00000006248 ORGLA09G0092500 EPlOGLG00000016641 ORGLA04G0251900 EPlOGLG00000025656 EPlOGLG00000031967 EPlOGLG00000025574 EPlOGLG00000029224 EPlOGLG00000014437 EPlOGLG00000021039 EPlOGLG00000036666 ORGLA04G0061200 ORGLA10G0150200 ORGLA05G0010800 ORGLA10G0164400 EPlOGLG00000039364 EPlOGLG00000023335 EPlOGLG00000029160 ORGLA11G0119400 EPlOGLG00000029909 EPlOGLG00000034454 EPlOGLG00000025871 EPlOGLG00000013420
ORGLA01G0337700 ORGLA09G0047600 EPlOGLG00000028809 EPlOGLG00000019303 EPlOGLG00000024855 EPlOGLG00000011922 ORGLA03G0290800 EPlOGLG00000030760 ORGLA05G0043200 EPlOGLG00000013186 ORGLA06G0181300 EPlOGLG00000022838 ORGLA03G0094700 ORGLA01G0388300 EPlOGLG00000016944 ORGLA03G0180900 EPlOGLG00000011249 ORGLA06G0293200 EPlOGLG00000001630 EPlOGLG00000005672 ORGLA02G0008700 ORGLA02G0092800 EPlOGLG00000015433 EPlOGLG00000021148 ORGLA06G0048200
ORGLA11G0082200 ORGLA07G0200000 ORGLA10G0037600 EPlOGLG00000007332 EPlOGLG00000004296 ORGLA12G0124000 ORGLA04G0110000 ORGLA01G0031800 ORGLA03G0285700 EPlOGLG00000007816 ORGLA05G0065800 EPlOGLG00000011897 ORGLA08G0057500 EPlOGLG00000015793 EPlOGLG00000013288 ORGLA09G0046700 EPlOGLG00000009038 EPlOGLG00000009228 ORGLA03G0222800 ORGLA08G0155000 EPlOGLG00000026485 ORGLA12G0154700 EPlOGLG00000012140 EPlOGLG00000001103 EPlOGLG00000033180
EPlOGLG00000038396 EPlOGLG00000040531 EPlOGLG00000014453 EPlOGLG00000026580 EPlOGLG00000038762 EPlOGLG00000014314 ORGLA07G0008600 ORGLA08G0135200 EPlOGLG00000004219 EPlOGLG00000012681 ORGLA11G0141200 EPlOGLG00000018351 EPlOGLG00000002883 ORGLA08G0052500 EPlOGLG00000010301 EPlOGLG00000017343 EPlOGLG00000007547 EPlOGLG00000019317 EPlOGLG00000001993 EPlOGLG00000001614 ORGLA11G0202700 ORGLA06G0282600 EPlOGLG00000013601 EPlOGLG00000012498 ORGLA07G0137600
EPlOGLG00000012116 EPlOGLG00000004088 ORGLA08G0079000 EPlOGLG00000021293 EPlOGLG00000037826 ORGLA04G0245200 ORGLA10G0096100 ORGLA01G0268000 ORGLA03G0101400 ORGLA07G0017300 ORGLA01G0052100 ORGLA08G0183100 ORGLA07G0032400 EPlOGLG00000006081 EPlOGLG00000002785 EPlOGLG00000024865 EPlOGLG00000019035 ORGLA01G0066600 EPlOGLG00000033134 EPlOGLG00000039763 ORGLA07G0011100 ORGLA01G0095300 ORGLA11G0208600 ORGLA02G0018000 EPlOGLG00000034235
EPlOGLG00000018429 EPlOGLG00000009261 ORGLA07G0223500 ORGLA10G0129200 EPlOGLG00000010794 ORGLA06G0075100 EPlOGLG00000032838 ORGLA10G0060200 ORGLA12G0127400 ORGLA09G0137300 EPlOGLG00000016612 EPlOGLG00000004117 ORGLA03G0367900 ORGLA01G0103500 EPlOGLG00000019306 ORGLA01G0078400 EPlOGLG00000005448 ORGLA02G0085800 EPlOGLG00000019430 EPlOGLG00000014559 ORGLA07G0104200 EPlOGLG00000037033 ORGLA03G0375500 EPlOGLG00000009175 ORGLA10G0095700
EPlOGLG00000026579 EPlOGLG00000012283 ORGLA10G0066700 ORGLA04G0213600 EPlOGLG00000038680 ORGLA12G0109200 ORGLA01G0373200 EPlOGLG00000030935 EPlOGLG00000034961 EPlOGLG00000009517 EPlOGLG00000013508 ORGLA06G0167100 ORGLA10G0017300 EPlOGLG00000033678 EPlOGLG00000009559 EPlOGLG00000015817 EPlOGLG00000023688 ORGLA04G0271900 ORGLA02G0311900 ORGLA01G0294900 EPlOGLG00000001774 EPlOGLG00000000272 EPlOGLG00000022376 EPlOGLG00000026582 EPlOGLG00000013455
EPlOGLG00000004867 ORGLA05G0229300 ndhF ORGLA06G0072600 ORGLA06G0050400 ORGLA05G0035400 EPlOGLG00000032132 ORGLA03G0353300 ORGLA04G0039800 EPlOGLG00000012110 EPlOGLG00000002472 ORGLA11G0143700 EPlOGLG00000020015 ORGLA01G0119900 EPlOGLG00000004018 ORGLA01G0268400 EPlOGLG00000040067 EPlOGLG00000030377 EPlOGLG00000008489 ORGLA04G0122100 EPlOGLG00000009842 EPlOGLG00000016523 EPlOGLG00000006007 ORGLA02G0345900 EPlOGLG00000030540
EPlOGLG00000031547 EPlOGLG00000000337 EPlOGLG00000014822 EPlOGLG00000035433 ORGLA04G0217100 EPlOGLG00000014761 ORGLA10G0128100 ORGLA12G0139700 ORGLA04G0124900 ORGLA04G0058700 EPlOGLG00000011960 ORGLA01G0388000 EPlOGLG00000019275 EPlOGLG00000008325 EPlOGLG00000008691 EPlOGLG00000040564 EPlOGLG00000038785 EPlOGLG00000027205 EPlOGLG00000005711 EPlOGLG00000039681 EPlOGLG00000011337 EPlOGLG00000012824 EPlOGLG00000016680 ORGLA11G0049800 EPlOGLG00000016626
EPlOGLG00000033425 EPlOGLG00000020438 ORGLA08G0230500 EPlOGLG00000032251 EPlOGLG00000041051 ORGLA05G0181800 EPlOGLG00000013238 EPlOGLG00000031188 EPlOGLG00000029487 EPlOGLG00000004842 EPlOGLG00000008833 EPlOGLG00000040504 EPlOGLG00000009110 ORGLA06G0097400 ORGLA09G0139900 ORGLA11G0139100 EPlOGLG00000020826 EPlOGLG00000024827 ORGLA07G0113500 ORGLA01G0023100 ORGLA01G0023500 ORGLA07G0019600 ORGLA11G0156200 EPlOGLG00000007819 ORGLA03G0263600
ORGLA04G0142900 ORGLA02G0347900 EPlOGLG00000031521 ORGLA05G0056700 EPlOGLG00000004331 EPlOGLG00000023040 EPlOGLG00000033342 ORGLA12G0005700 EPlOGLG00000001344 EPlOGLG00000036340 EPlOGLG00000003896 ORGLA02G0074500 ORGLA06G0138900 ORGLA01G0186200 ORGLA07G0245500 EPlOGLG00000001472 EPlOGLG00000002120 EPlOGLG00000013769 ORGLA06G0175700 ORGLA12G0063300 EPlOGLG00000037768 ORGLA02G0180200 EPlOGLG00000031811 ORGLA06G0289000 ORGLA11G0024600
EPlOGLG00000003190 EPlOGLG00000002432 EPlOGLG00000026732 ORGLA06G0026500 EPlOGLG00000000275 EPlOGLG00000017177 ORGLA04G0010400 EPlOGLG00000027723 EPlOGLG00000016169 ORGLA09G0029100 ORGLA11G0002000 EPlOGLG00000038297 EPlOGLG00000002275 EPlOGLG00000031075 EPlOGLG00000002409 ORGLA08G0220400 EPlOGLG00000018835 ORGLA01G0208400 EPlOGLG00000031523 EPlOGLG00000025820 EPlOGLG00000022722 EPlOGLG00000040364 EPlOGLG00000021120 EPlOGLG00000024428 EPlOGLG00000017971
EPlOGLG00000040212 EPlOGLG00000002087 ORGLA01G0102200 EPlOGLG00000016812 ORGLA01G0032200 ORGLA06G0006300 EPlOGLG00000033144 ORGLA04G0104800 EPlOGLG00000020997 ORGLA03G0350700 EPlOGLG00000007310 EPlOGLG00000015651 ORGLA02G0036800 ORGLA12G0022900 ORGLA11G0011300 ORGLA05G0051700 ORGLA07G0107900 ORGLA05G0149200 EPlOGLG00000019346 EPlOGLG00000006027 EPlOGLG00000007475 EPlOGLG00000032834 EPlOGLG00000004553 EPlOGLG00000017035 EPlOGLG00000022029
ORGLA05G0183800 ORGLA05G0035100 EPlOGLG00000028075 EPlOGLG00000013370 EPlOGLG00000009382 EPlOGLG00000009131 ORGLA02G0080400 EPlOGLG00000028262 EPlOGLG00000030776 ORGLA03G0414200 ORGLA10G0041600 EPlOGLG00000034164 EPlOGLG00000013512 EPlOGLG00000013305 ORGLA02G0341400 EPlOGLG00000028829 ORGLA09G0076500 ORGLA09G0162500 EPlOGLG00000027949 ORGLA01G0290900 EPlOGLG00000018854 ORGLA02G0090000 EPlOGLG00000017131 ORGLA02G0005400 ORGLA11G0167400
ORGLA01G0030400 EPlOGLG00000039978 EPlOGLG00000016114 EPlOGLG00000013767 EPlOGLG00000027704 ORGLA02G0334300 ORGLA10G0023500 EPlOGLG00000013830 EPlOGLG00000040114 ORGLA02G0304600 EPlOGLG00000033283 Ogl11g0041H03_3 EPlOGLG00000005769 EPlOGLG00000031696 EPlOGLG00000003875 ORGLA12G0000100 EPlOGLG00000013383 EPlOGLG00000019041 EPlOGLG00000035890 ORGLA02G0268000 EPlOGLG00000014990 ORGLA06G0057100 EPlOGLG00000031531 ORGLA02G0052200 ORGLA03G0159500
EPlOGLG00000024467 ORGLA09G0141700 EPlOGLG00000013585 EPlOGLG00000031372 EPlOGLG00000010071 ORGLA10G0142900 ORGLA03G0106500 ORGLA12G0010400 ORGLA08G0229500 EPlOGLG00000029472 ORGLA02G0085600 EPlOGLG00000035970 EPlOGLG00000039263 ORGLA04G0002500 EPlOGLG00000004983 EPlOGLG00000040416 ORGLA12G0189100 ORGLA05G0231100 EPlOGLG00000006459 EPlOGLG00000030436 EPlOGLG00000015013 EPlOGLG00000029205 ORGLA04G0130200 EPlOGLG00000018125 EPlOGLG00000007156
EPlOGLG00000002196 EPlOGLG00000004428 ORGLA05G0069800 ORGLA01G0206300 EPlOGLG00000030543 EPlOGLG00000016778 EPlOGLG00000019785 ORGLA03G0011500 ORGLA01G0133700 ORGLA03G0261000 ORGLA04G0013700 ORGLA02G0109500 EPlOGLG00000033985 EPlOGLG00000038468 EPlOGLG00000023267 EPlOGLG00000000588 ORGLA06G0226700 ORGLA12G0178100 EPlOGLG00000003004 EPlOGLG00000030247 EPlOGLG00000000913 EPlOGLG00000023065 EPlOGLG00000019239 EPlOGLG00000016838 ORGLA05G0225500
ORGLA01G0151700 EPlOGLG00000030461 ORGLA05G0172300 ORGLA10G0098400 EPlOGLG00000025002 EPlOGLG00000008207 ORGLA02G0080000 ORGLA08G0185500 ORGLA02G0355600 ORGLA04G0112600 EPlOGLG00000022720 EPlOGLG00000027897 EPlOGLG00000024289 EPlOGLG00000035617 ORGLA09G0023900 EPlOGLG00000028362 ORGLA07G0248400 EPlOGLG00000015172 EPlOGLG00000030789 ORGLA12G0129600 EPlOGLG00000013020 EPlOGLG00000032890 ORGLA02G0352600 ORGLA11G0022000 EPlOGLG00000006773
EPlOGLG00000030746 ORGLA08G0116800 EPlOGLG00000019185 EPlOGLG00000001756 EPlOGLG00000012862 ORGLA09G0133700 ORGLA06G0230500 EPlOGLG00000037860 ORGLA10G0141200 EPlOGLG00000039830 EPlOGLG00000024898 ORGLA08G0003800 ORGLA10G0003800 EPlOGLG00000009905 EPlOGLG00000011335 EPlOGLG00000019299 EPlOGLG00000016394 EPlOGLG00000003222 ORGLA11G0063600 EPlOGLG00000039357 ORGLA07G0133000 ORGLA02G0016000 EPlOGLG00000033869 EPlOGLG00000036372 ORGLA11G0143000
ORGLA02G0001000 EPlOGLG00000028720 EPlOGLG00000012781 EPlOGLG00000037262 EPlOGLG00000015754 ORGLA07G0251800 ORGLA07G0246800 EPlOGLG00000023797 EPlOGLG00000004821 EPlOGLG00000022472 EPlOGLG00000039666 EPlOGLG00000032058 EPlOGLG00000020511 EPlOGLG00000001109 ORGLA07G0238100 EPlOGLG00000017045 EPlOGLG00000006514 EPlOGLG00000034006 EPlOGLG00000019608 ORGLA08G0124700 ORGLA10G0009300 EPlOGLG00000018247 EPlOGLG00000030790 EPlOGLG00000033197 EPlOGLG00000021320
EPlOGLG00000003241 EPlOGLG00000033183 ORGLA04G0154400 EPlOGLG00000001281 EPlOGLG00000006005 ORGLA03G0037000 EPlOGLG00000010304 ORGLA01G0226100 ORGLA07G0196700 ORGLA05G0125400 ORGLA05G0200900 EPlOGLG00000030766 EPlOGLG00000012169 EPlOGLG00000026090 ORGLA03G0252800 EPlOGLG00000008086 EPlOGLG00000027084 EPlOGLG00000004848 EPlOGLG00000001875 ORGLA01G0219100 EPlOGLG00000002991 ORGLA03G0271000 EPlOGLG00000011055 ORGLA07G0239500 ORGLA10G0109400
ORGLA04G0246200 EPlOGLG00000004486 EPlOGLG00000014619 ORGLA12G0143200 EPlOGLG00000026727 ORGLA04G0070700 ORGLA05G0234800 EPlOGLG00000000126 ORGLA07G0114400 ORGLA01G0007100 ORGLA03G0343000 ORGLA03G0005500 EPlOGLG00000037834 EPlOGLG00000008568 EPlOGLG00000019164 EPlOGLG00000033855 ORGLA11G0106400 EPlOGLG00000001092 EPlOGLG00000001328 ORGLA07G0202700 ORGLA06G0187000 ORGLA07G0006400 ORGLA04G0173800 ORGLA10G0000800 EPlOGLG00000000273
EPlOGLG00000023539 EPlOGLG00000015277 ORGLA03G0356400 EPlOGLG00000033887 ORGLA05G0077200 EPlOGLG00000019670 EPlOGLG00000013202 EPlOGLG00000031105 ORGLA06G0232900 EPlOGLG00000034310 ORGLA02G0093500 EPlOGLG00000020383 EPlOGLG00000007991 ORGLA11G0118000 EPlOGLG00000028285 ORGLA09G0048700 ORGLA11G0208800 EPlOGLG00000004909 EPlOGLG00000015044 ORGLA01G0360900 ORGLA05G0181600 EPlOGLG00000008803 EPlOGLG00000001818 ORGLA05G0111200 EPlOGLG00000018458
EPlOGLG00000018921 ORGLA01G0175500 ORGLA04G0058100 ORGLA08G0174200 EPlOGLG00000024046 EPlOGLG00000021997 EPlOGLG00000006605 EPlOGLG00000035959 ORGLA12G0090500 ORGLA04G0040100 EPlOGLG00000022173 EPlOGLG00000036984 EPlOGLG00000019319 EPlOGLG00000003369 EPlOGLG00000030074 ORGLA07G0211000 EPlOGLG00000013385 EPlOGLG00000007761 EPlOGLG00000012285 EPlOGLG00000007841 EPlOGLG00000025301 ORGLA02G0106000 EPlOGLG00000037989 ORGLA01G0167600 EPlOGLG00000027817
ORGLA06G0025400 EPlOGLG00000029510 ORGLA08G0005000 EPlOGLG00000022128 EPlOGLG00000009607 ORGLA03G0181700 ORGLA02G0058600 EPlOGLG00000020348 EPlOGLG00000025792 ORGLA03G0388600 ORGLA02G0115100 ORGLA02G0090200 EPlOGLG00000026429 ORGLA09G0122100 ORGLA01G0026100 EPlOGLG00000000665 EPlOGLG00000035759 ORGLA02G0060300 EPlOGLG00000021790 ORGLA03G0041700 EPlOGLG00000014900 EPlOGLG00000024506 ORGLA07G0164500 EPlOGLG00000025735 EPlOGLG00000033324
